Organism: Oryza brachyantha
Source: MapMan bin assignment (PLAZA 5.0)

Genes assigned to this bin (4):
LOC102704119 OB04G18800 LOC102702855 LOC102717718

MapMan bin: Carbohydrate metabolism > starch metabolism > biosynthesis > starch branching enzyme
Identifier: 3.2.2.5
Parent bin: Carbohydrate metabolism > starch metabolism > biosynthesis
